Aminoacyl-tRNA biosynthesis - Mus pahari (shrew mouse)
KEGG pathway mpah00970
Organism: Mus pahari (shrew mouse) (Eukaryotes > Animals > Mammals > Rodents)
The steps and any description are KEGG's general ones. This genome's genes are matched to them by orthology.
Class: Genetic Information Processing > Translation

Reactions
L-Asparaginyl-tRNA(Asn) => L-Aspartyl-tRNA(Asn). L-Asparaginyl-tRNA(Asn) + L-Glutamate + Orthophosphate + ADP <=> L-Aspartyl-tRNA(Asn) + L-Glutamine + ATP + H2O (R04212, EC 6.3.5.6). Catalysed by aspartyl-tRNA(Asn)/glutamyl-tRNA(Gln) amidotransferase subunit A: Qrsl1 (110326854); aspartyl-tRNA(Asn)/glutamyl-tRNA(Gln) amidotransferase subunit B: Gatb (110320111); aspartyl-tRNA(Asn)/glutamyl-tRNA(Gln) amidotransferase subunit C: Gatc (110313101).
Glutaminyl-tRNA => L-Glutamyl-tRNA(Gln). Glutaminyl-tRNA + L-Glutamate + Orthophosphate + ADP <=> L-Glutamyl-tRNA(Gln) + L-Glutamine + ATP + H2O (R03905, EC 6.3.5.7). Catalysed by aspartyl-tRNA(Asn)/glutamyl-tRNA(Gln) amidotransferase subunit A: Qrsl1; aspartyl-tRNA(Asn)/glutamyl-tRNA(Gln) amidotransferase subunit B: Gatb; aspartyl-tRNA(Asn)/glutamyl-tRNA(Gln) amidotransferase subunit C: Gatc.
L-Proline => L-Prolyl-tRNA(Pro). ATP + L-Proline + tRNA(Pro) <=> AMP + Diphosphate + L-Prolyl-tRNA(Pro) (R03661, EC 6.1.1.15). Catalysed by bifunctional glutamyl/prolyl-tRNA synthetase: Eprs1 (110321198).
L-Glutamate => L-Glutamyl-tRNA(Glu). tRNA(Glu) + L-Glutamate + ATP <=> L-Glutamyl-tRNA(Glu) + Diphosphate + AMP (R05578, EC 6.1.1.17). Catalysed by glutamyl-tRNA synthetase: Ears2 (110328839); bifunctional glutamyl/prolyl-tRNA synthetase: Eprs1.
